Organism: Mus musculus (translated from human by orthology)
Evidence: text mining, prediction, high-throughput screens or automatic expansion of pathway diagrams; not curated as such by hand

Text-mined or predicted regulation:
Transcription factors without a cited paper, each regulates transcription of [this gene product]: E2f1, Irf2, Tgif2 [ReMap, DoRothEA confidence D]; E2f4 [ARACNe-GTEx, PAZAR, DoRothEA confidence D]; Ets1, Foxa1, Foxp1, Gata3, Mitf [PAZAR, DoRothEA confidence D]; Max [ENCODE-proximal]; Myb [RegNetwork, TRED, DoRothEA confidence D]; Nrf1 [HOCOMOCO, ReMap, DoRothEA confidence C]

Target: Paics
Identifier: Q9DCL9
Protein name: Bifunctional phosphoribosylaminoimidazole carboxylase/phosphoribosylaminoimidazole succinocarboxamide synthetase